One subsystem of EMBL GEMs Roseimaritima ulvae DSM 25454, a genome-scale metabolic model of Roseimaritima ulvae DSM 25454: 3 reactions and 4 genes.
The model file names no subsystems; reactions are grouped by the subsystem or pathway that their identifiers have in BiGG, VMH, KEGG or MetaCyc, so a group may be only a fragment of its pathway.

1. Acyl-CoA dehydrogenase (butanoyl-CoA), EC 1.3.99.2
   Crotonoyl-CoA + H+ + NADH → Butanoyl-CoA + NAD+  (cytosol)
   Genes: WP_068142497.1

2. Acyl-CoA dehydrogenase (hexanoyl-CoA), EC 1.3.1.44
   H+ + Trans-Hex-2-enoyl-CoA + NADH → Hexanoyl-CoA (n-C6:0CoA) + NAD+  (cytosol)
   Genes: WP_068142497.1

3. Fatty acid  CoA ligase  tetradecanoate
   ATP + CoA + Tetradecanoate (n-C14:0) → AMP + Diphosphate + Tetradecanoyl-CoA (n-C14:0CoA)  (cytosol)
   Genes: WP_068129633.1 or WP_068142494.1 or WP_084427560.1

Subsystem: Fatty Acid Degradation